Pathway: Monobactam biosynthesis - Sulfitobacter indolifex
KEGG pathway sinl00261
Organism: Sulfitobacter indolifex (Prokaryotes > Bacteria > Alphaproteobacteria > Sulfitobacter)
Genes are placed on KEGG's reference pathway by orthology. The organism may not use every step.
Class: Metabolism > Biosynthesis of other secondary metabolites

## Reactions
L-Aspartate => 4-Phospho-L-aspartate. ATP + L-Aspartate <=> ADP + 4-Phospho-L-aspartate (R00480, EC 2.7.2.4). Catalysed by aspartate kinase: DSM14862_00843, ask (DSM14862_03236).
Sulfate => Adenylyl sulfate. ATP + Sulfate <=> Diphosphate + Adenylyl sulfate (R00529, EC 2.7.7.4). Catalysed by sulfate adenylyltransferase: sat_cysC (DSM14862_00697).
Pyruvate + L-Aspartate 4-semialdehyde => (2S,4S)-4-Hydroxy-2,3,4,5-tetrahydrodipicolinate. L-Aspartate 4-semialdehyde + Pyruvate <=> (2S,4S)-4-Hydroxy-2,3,4,5-tetrahydrodipicolinate + H2O (R10147, EC 4.3.3.7). Catalysed by 4-hydroxy-tetrahydrodipicolinate synthase: dapA_1 (DSM14862_00289), dapA_2 (DSM14862_02817), dapA_3 (DSM14862_03112), dapA_5 (DSM14862_03973).
(2S,4S)-4-Hydroxy-2,3,4,5-tetrahydrodipicolinate => 2,3,4,5-Tetrahydrodipicolinate. 2,3,4,5-Tetrahydrodipicolinate + NAD+ + H2O <=> (2S,4S)-4-Hydroxy-2,3,4,5-tetrahydrodipicolinate + NADH + H+ (R04198, EC 1.17.1.8). Catalysed by 4-hydroxy-tetrahydrodipicolinate reductase: dapB (DSM14862_00431).
(2S,4S)-4-Hydroxy-2,3,4,5-tetrahydrodipicolinate => 2,3,4,5-Tetrahydrodipicolinate. 2,3,4,5-Tetrahydrodipicolinate + NADP+ + H2O <=> (2S,4S)-4-Hydroxy-2,3,4,5-tetrahydrodipicolinate + NADPH + H+ (R04199, EC 1.17.1.8). Catalysed by 4-hydroxy-tetrahydrodipicolinate reductase: dapB.
(S)-4-Hydroxymandelate => 4-Hydroxyphenylglyoxylate. (S)-4-Hydroxymandelate + Oxygen <=> 4-Hydroxyphenylglyoxylate + Hydrogen peroxide (R06633, EC 1.1.3.46). Catalysed by 4-hydroxymandelate oxidase: hmo (DSM14862_02055).

## Other genes on the map
asd2 (DSM14862_00373): Aspartate-semialdehyde dehydrogenase 2 [K00133; EC 1.2.1.11]
